# Lipid metabolism > lipid degradation > phospholipase activities > phospholipase D activities > phospholipase D (PLD-zeta)

Organism: Brassica rapa
Source: MapMan bin assignment (PLAZA 5.0)

Genes assigned to this bin (2):
- BraA01t04485Z
- BraA05t22106Z

Identifier: 5.7.2.4.5
Parent bin: Lipid metabolism > lipid degradation > phospholipase activities > phospholipase D activities
